3-deoxy-D-manno-octulosonate biosynthesis in Aquaticitalea lipolytica

Class: Carbohydrate biosynthesis. Proteins placed by automatic annotation (unreviewed entries).

Sub-pathway: 3-deoxy-D-manno-octulosonate from D-ribulose 5-phosphate
Step 2 of 3: 3-deoxy-8-phosphooctulonate synthase (EC 2.5.1.55). Genes: kdsA (GCM10011531_05870, A0A8J2TP34)
  D-arabinose 5-phosphate + phosphoenolpyruvate + H2O = 3-deoxy-alpha-D-manno-2-octulosonate-8-phosphate + phosphate [RHEA:14053]
